Malonyl-CoA biosynthesis in Streptomyces rubrolavendulae

Class: Lipid metabolism. Proteins placed by automatic annotation (unreviewed entries).

Sub-pathway: malonyl-CoA from acetyl-CoA
Step 1 of 1: acetyl-CoA carboxytransferase (EC 2.1.3.15). Genes: accA (A4G23_01545, A0A1D8FZU3)
  N(6)-carboxybiotinyl-L-lysyl-[protein] + acetyl-CoA = N(6)-biotinyl-L-lysyl-[protein] + malonyl-CoA [RHEA:54728]
